Phospholipid metabolism in Arcticibacter svalbardensis MN12-7

Class: Lipid metabolism. Proteins placed by automatic annotation (unreviewed entries).

Member: acyl phosphate:glycerol-3-phosphate acyltransferase (EC 2.3.1.275). Genes: plsY (ADIARSV_0234, R9GY72)
  an acyl phosphate + sn-glycerol 3-phosphate = a 1-acyl-sn-glycero-3-phosphate + phosphate [RHEA:34075]
Member: phosphate acyltransferase (EC 2.3.1.274). Genes: plsX (ADIARSV_1613, R9GUD7)
  a fatty acyl-[ACP] + phosphate = an acyl phosphate + holo-[ACP] [RHEA:42292]
